Organism: Shewanella woodyi ATCC 51908. Proteins placed by automatic annotation (unreviewed entries).

Sub-pathway: 7,8-diaminononanoate from 8-amino-7-oxononanoate (SAM route)
Step 1 of 1: adenosylmethionine--8-amino-7-oxononanoate transaminase (EC 2.6.1.62). Genes: bioA (Swoo_1865, B1KPJ6)
  (8S)-8-amino-7-oxononanoate + S-adenosyl-L-methionine = S-adenosyl-4-methylsulfanyl-2-oxobutanoate + (7R,8S)-7,8-diammoniononanoate [RHEA:16861]

Sub-pathway: biotin from 7,8-diaminononanoate
Step 1 of 2: dethiobiotin synthase (EC 6.3.3.3). Genes: bioD (Swoo_1869, B1KPK0)
  (7R,8S)-7,8-diammoniononanoate + CO2 + ATP = (4R,5S)-dethiobiotin + ADP + phosphate + 3 H(+) [RHEA:15805]

Pathway: biotin biosynthesis (cofactor biosynthesis) in Shewanella woodyi ATCC 51908.
